TRNA-queuosine biosynthesis in Pleomorphomonas diazotrophica

Class: tRNA modification. Proteins placed by automatic annotation (unreviewed entries).

Member: preQ1 synthase (EC 1.7.1.13). Genes: queF (CXZ10_07915, A0A2N3LZ23)
  7-aminomethyl-7-carbaguanine + 2 NADP(+) = 7-cyano-7-carbaguanine + 2 NADPH + 3 H(+) [RHEA:13409]
Member: tRNA-guanosine(34) preQ1 transglycosylase (EC 2.4.2.29). Genes: tgt (CXZ10_03500, A0A2N3M2M9)
  7-aminomethyl-7-carbaguanine + guanosine(34) in tRNA = 7-aminomethyl-7-carbaguanosine(34) in tRNA + guanine [RHEA:24104]
Member: S-adenosylmethionine:tRNA ribosyltransferase-isomerase (EC 2.4.99.17). Genes: queA (CXZ10_03760, A0A1I4QQ98)
  7-aminomethyl-7-carbaguanosine(34) in tRNA + S-adenosyl-L-methionine = epoxyqueuosine(34) in tRNA + adenine + L-methionine + 2 H(+) [RHEA:32155]
Member: epoxyqueuosine reductase (EC 1.17.99.6). Genes: queG (CXZ10_13640, A0A1I4SQC4)
  epoxyqueuosine(34) in tRNA + AH2 = queuosine(34) in tRNA + A + H2O [RHEA:32159]
